maker-scaffold08276-snap-gene-0.20 targets (part 1 of 2)
Castanea mollissima, PlantRegMap

Genes with the motif in their promoter (1989):
g52515, maker-scaffold21262-snap-gene-0.4, g62486, g64165, maker-scaffold01769-snap-gene-0.49, g46862, g50593, g12144, g40861, g25164, g52824, g32736, maker-scaffold04201-snap-gene-0.13, augustus_masked-scaffold02138-abinit-gene-0.5, maker-scaffold00573-snap-gene-0.39, g22715, g39960, g2240, g16831, g76209, g44283, g500, g26669, g33468, g27005,
g24777, augustus_masked-scaffold02038-abinit-gene-0.0, g57548, g46976, maker-scaffold01703-snap-gene-0.40, augustus_masked-scaffold01424-abinit-gene-0.3, g40940, g59233, g27261, g11278, g22586, augustus_masked-scaffold09787-abinit-gene-0.0, g37561, g47908, g19138, g41357, g19963, g14518, g35889, augustus_masked-scaffold26664-abinit-gene-0.0, g16802, g19984, g47097, g20647, g31379,
snap_masked-scaffold11408-abinit-gene-0.2, g34568, g52519, g44809, maker-scaffold16248-augustus-gene-0.2, maker-scaffold05059-snap-gene-0.12, g12465, maker-scaffold02519-augustus-gene-0.28, g11748, maker-scaffold00236-snap-gene-0.28, g1204, maker-scaffold03835-augustus-gene-0.8, maker-scaffold07394-snap-gene-0.15, snap_masked-scaffold01375-abinit-gene-0.29, g18146, g31556, maker-scaffold01624-snap-gene-0.34, g48196, maker-scaffold01576-snap-gene-0.32, maker-scaffold03426-snap-gene-0.29, augustus_masked-scaffold09890-abinit-gene-0.0, augustus_masked-scaffold15082-abinit-gene-0.0, g10764, g11673, g2324,
maker-scaffold02830-augustus-gene-0.24, g29771, augustus_masked-scaffold01030-abinit-gene-0.8, g35557, g3927, g2203, augustus_masked-scaffold15466-abinit-gene-0.0, augustus_masked-scaffold12391-abinit-gene-0.0, snap_masked-scaffold03377-abinit-gene-0.17, g31160, g54033, g76372, g69483, g49590, maker-scaffold07631-snap-gene-0.5, augustus_masked-scaffold01325-abinit-gene-0.11, g38112, g16504, g53358, g30895, maker-scaffold05094-snap-gene-0.21, g855, augustus_masked-scaffold03471-abinit-gene-0.3, g67666, g45246,
g30593, g26923, g25789, augustus_masked-scaffold04210-abinit-gene-0.0, maker-scaffold01031-snap-gene-0.24, g56851, augustus_masked-scaffold01880-abinit-gene-0.1, maker-scaffold04730-augustus-gene-0.13, g2159, maker-scaffold01814-snap-gene-0.34, g16255, snap_masked-scaffold05758-abinit-gene-0.12, g12550, g57807, augustus_masked-scaffold16923-abinit-gene-0.2, g28327, g32625, g5592, g51201, maker-scaffold01863-augustus-gene-0.20, maker-scaffold01991-augustus-gene-0.15, g38366, g7892, maker-scaffold08896-snap-gene-0.12, g7187,
maker-scaffold19552-snap-gene-0.3, g34097, g9005, maker-scaffold17038-augustus-gene-0.3, g71060, g49756, g33414, g58967, g15567, g69785, augustus_masked-scaffold02560-abinit-gene-0.0, maker-scaffold04119-augustus-gene-0.17, g32101, augustus_masked-scaffold05071-abinit-gene-0.6, g47026, g28009, g10421, maker-scaffold11519-augustus-gene-0.3, maker-scaffold10063-snap-gene-0.10, g65517, g11517, g19430, g54164, g7632, g45929,
g11105, g61738, g10169, maker-scaffold25782-augustus-gene-0.4, maker-scaffold27772-augustus-gene-0.0, maker-scaffold24474-snap-gene-0.3, g32506, g70932, maker-scaffold01035-snap-gene-0.37, g17962, g50242, g2067, g9405, g75667, maker-scaffold19703-augustus-gene-0.4, maker-scaffold01664-snap-gene-0.36, g49543, maker-scaffold10658-augustus-gene-0.2, g37176, g29987, g19753, g59393, g57943, augustus_masked-scaffold06782-abinit-gene-0.0, g4300,
g1557, g63719, g65095, g50932, augustus_masked-scaffold03955-abinit-gene-0.0, g40781, g74207, g26566, g40305, g79335, g10108, g30003, maker-scaffold05820-snap-gene-0.15, maker-scaffold09719-snap-gene-0.7, g16612, g505, g26987, augustus_masked-scaffold02520-abinit-gene-0.6, g4408, g26097, g8700, g19302, g63658, g77184, maker-scaffold07411-augustus-gene-0.8,
maker-scaffold06283-snap-gene-0.8, g64081, g25518, g61046, g3893, g23064, g19866, g11220, maker-scaffold09496-augustus-gene-0.9, maker-scaffold05349-augustus-gene-0.22, g61583, g14277, g35111, g1804, g10687, maker-scaffold05199-augustus-gene-0.20, g20749, snap_masked-scaffold00425-abinit-gene-0.36, g3178, maker-scaffold05390-augustus-gene-0.9, g48568, g41408, maker-scaffold11014-snap-gene-0.12, g25985, g77444,
g58001, maker-scaffold02423-snap-gene-0.29, g18643, g48789, maker-scaffold05578-snap-gene-0.20, maker-scaffold14581-augustus-gene-0.6, g49529, g1921, maker-scaffold00817-augustus-gene-0.48, g54213, g20222, g38836, g22181, augustus_masked-scaffold02283-abinit-gene-0.0, g38258, g60942, g40616, g13368, augustus_masked-scaffold19679-abinit-gene-0.0, g6761, g36642, g53650, augustus_masked-scaffold00358-abinit-gene-0.2, g25600, g79214,
g54667, augustus_masked-scaffold02607-abinit-gene-0.0, augustus_masked-scaffold00777-abinit-gene-0.3, augustus_masked-scaffold01993-abinit-gene-0.2, g39904, g1728, maker-scaffold03463-augustus-gene-0.17, g19833, g4163, augustus_masked-scaffold17682-abinit-gene-0.1, g32180, g26001, g29917, g67409, g22212, g66149, snap_masked-scaffold40505-abinit-gene-0.1, g66821, g14521, g37326, augustus_masked-scaffold01281-abinit-gene-0.4, snap_masked-scaffold05407-abinit-gene-0.9, g11736, g51016, g13278,
augustus_masked-scaffold05466-abinit-gene-0.1, g52723, g45890, g29772, g23496, g74461, g25613, g65616, g63552, g28855, g7197, g29247, g7641, g25562, maker-scaffold01463-snap-gene-0.37, g17221, g4668, g37635, g26150, maker-scaffold25900-snap-gene-0.2, g42659, g27919, g17076, g22283, g17079,
augustus_masked-scaffold04812-abinit-gene-0.4, g18324, g21614, maker-scaffold28378-snap-gene-0.0, g56997, g33108, g5080, g4995, g57899, g8834, g22926, g19931, g71077, maker-scaffold03319-snap-gene-0.23, g48318, g8735, maker-scaffold19255-snap-gene-0.5, g64969, maker-scaffold01292-snap-gene-0.33, g50911, maker-scaffold02530-augustus-gene-0.31, maker-scaffold03667-snap-gene-0.18, g40085, g25536, snap_masked-scaffold03433-abinit-gene-0.14,
g53015, augustus_masked-scaffold05958-abinit-gene-0.2, g50237, augustus_masked-scaffold03613-abinit-gene-0.5, maker-scaffold06579-augustus-gene-0.13, g69534, g25441, g75222, maker-scaffold06542-snap-gene-0.9, maker-scaffold02659-snap-gene-0.28, maker-scaffold00558-snap-gene-0.35, maker-scaffold02895-snap-gene-0.28, g67295, g41260, g50189, augustus_masked-scaffold00538-abinit-gene-0.3, g72324, g61207, g306, g44143, g11287, g62027, augustus_masked-scaffold03791-abinit-gene-0.2, maker-scaffold00225-augustus-gene-0.48, maker-scaffold03012-snap-gene-0.24,
g13988, g28511, g46149, g46484, g68491, g29244, g70253, g68151, g34723, maker-scaffold07484-snap-gene-0.10, g63124, g12891, g64637, g70053, snap_masked-scaffold05501-abinit-gene-0.7, g8941, g23065, g46937, maker-scaffold02368-snap-gene-0.29, g48332, g64054, g39638, g55657, augustus_masked-scaffold18132-abinit-gene-0.0, snap_masked-scaffold16649-abinit-gene-0.3,
g24357, g20234, g43921, g68695, maker-scaffold10669-snap-gene-0.12, augustus_masked-scaffold00150-abinit-gene-1.7, g52439, g19754, g12013, g48587, g17001, maker-scaffold10048-snap-gene-0.9, g26391, g34806, g46416, g39697, g43430, g23056, g40144, g56708, g32317, g20758, maker-scaffold00497-snap-gene-1.11, g45027, g29639,
augustus_masked-scaffold01028-abinit-gene-0.18, maker-scaffold02653-augustus-gene-0.18, g32016, g13210, g67005, g24087, g42247, maker-scaffold30101-snap-gene-0.3, g22232, g23822, snap_masked-scaffold06923-abinit-gene-0.3, g24798, g76856, augustus_masked-scaffold19704-abinit-gene-0.0, g75473, snap_masked-scaffold03542-abinit-gene-0.8, g38157, g60626, g49018, g20089, g6821, maker-scaffold00199-augustus-gene-1.21, g33304, maker-scaffold07728-snap-gene-0.13, g29797,
g46057, g8181, maker-scaffold05064-snap-gene-0.16, g42587, augustus_masked-scaffold08461-abinit-gene-0.7, g27200, g39559, g22631, augustus_masked-scaffold05578-abinit-gene-0.6, g53051, g14380, g21717, g1935, g25449, augustus_masked-scaffold00187-abinit-gene-0.7, g53469, g43839, g9942, maker-scaffold07051-snap-gene-0.12, augustus_masked-scaffold00901-abinit-gene-0.1, g24678, g32654, g43586, snap_masked-scaffold04523-abinit-gene-0.12, g3144,
g47572, maker-scaffold06015-snap-gene-0.13, g21323, augustus_masked-scaffold09184-abinit-gene-0.1, snap_masked-scaffold04439-abinit-gene-0.4, g21214, g72498, maker-scaffold01239-snap-gene-0.38, augustus_masked-scaffold06160-abinit-gene-0.1, g50560, g42036, g68982, g22004, g4405, g37616, g20165, maker-scaffold00336-augustus-gene-0.27, maker-scaffold00117-augustus-gene-0.30, g8186, g55237, g1069, augustus_masked-scaffold06317-abinit-gene-0.1, g44377, g19972, g6013,
maker-scaffold12081-snap-gene-0.7, maker-scaffold01946-snap-gene-0.42, g73880, g21031, maker-scaffold03974-snap-gene-0.22, g51318, maker-scaffold10726-snap-gene-0.12, g51050, maker-scaffold06560-augustus-gene-0.12, g415, augustus_masked-scaffold00772-abinit-gene-0.5, g33659, g4829, g16771, g17837, g45924, augustus_masked-scaffold18173-abinit-gene-0.0, g17273, augustus_masked-scaffold00323-abinit-gene-1.0, g49092, g1065, g55756, augustus_masked-scaffold01321-abinit-gene-0.4, g74594, g23310,
g65925, augustus_masked-scaffold01047-abinit-gene-0.6, g10898, augustus_masked-scaffold37870-abinit-gene-0.0, g56993, g44847, g31558, g6559, g44545, g24497, augustus_masked-scaffold26851-abinit-gene-0.0, g39578, g35787, g55460, g16622, g57628, g10912, maker-scaffold02084-augustus-gene-0.24, snap_masked-scaffold00196-abinit-gene-1.20, maker-scaffold00613-augustus-gene-1.3, g66228, maker-scaffold03669-snap-gene-0.22, maker-scaffold06293-snap-gene-0.11, g37146, g18547,
maker-scaffold00383-snap-gene-0.22, g59975, g42397, g1900, g19924, g1537, g44463, g6356, g46942, g76280, g6852, maker-scaffold03204-snap-gene-0.17, g20212, g3029, g34404, g39221, g68934, g26022, maker-scaffold00102-snap-gene-0.16, maker-scaffold01728-augustus-gene-0.27, maker-scaffold01530-snap-gene-0.26, snap_masked-scaffold01107-abinit-gene-0.31, g12804, g44001, g40174,
g53071, g71621, g77098, maker-scaffold11678-snap-gene-0.11, g29579, g46927, g6688, g29107, maker-scaffold03901-snap-gene-0.21, g28369, maker-scaffold08276-snap-gene-0.20, g9861, maker-scaffold00009-snap-gene-0.38, g51878, g72046, g17161, snap_masked-scaffold24321-abinit-gene-0.4, g23624, g20931, g73460, g57875, g1968, g40437, augustus_masked-scaffold12331-abinit-gene-0.2, g31175,
g62969, g57620, maker-scaffold00130-snap-gene-0.33, g44424, g12922, g14231, g15642, g17003, maker-scaffold03099-augustus-gene-0.24, g21725, augustus_masked-scaffold00100-abinit-gene-0.7, maker-scaffold11432-snap-gene-0.8, g28795, g43713, augustus_masked-scaffold05393-abinit-gene-0.0, g19957, g38574, augustus_masked-scaffold02475-abinit-gene-0.6, g34387, g70484, g58190, g68191, snap_masked-scaffold01795-abinit-gene-0.27, snap_masked-scaffold08151-abinit-gene-0.11, maker-scaffold04951-snap-gene-0.17,
g32431, g62149, g79372, g30302, g39406, g46628, g47402, maker-scaffold00393-snap-gene-0.29, maker-scaffold16156-augustus-gene-0.6, g34541, snap_masked-scaffold09014-abinit-gene-0.1, augustus_masked-scaffold02571-abinit-gene-0.1, g60535, g3669, g15374, g18309, g30105, g25751, g18017, g43787, maker-scaffold06485-snap-gene-0.18, g28341, augustus_masked-scaffold01817-abinit-gene-0.7, snap_masked-scaffold00092-abinit-gene-0.28, g45393,
maker-scaffold06670-augustus-gene-0.15, maker-scaffold08718-snap-gene-0.7, g59000, g30289, g38551, g58859, g3517, g35675, snap_masked-scaffold01279-abinit-gene-0.26, maker-scaffold01404-snap-gene-0.47, g6135, g8996, augustus_masked-scaffold01333-abinit-gene-0.5, g27536, g48966, g25552, g28059, maker-scaffold12273-snap-gene-0.4, g65638, snap_masked-scaffold07358-abinit-gene-0.8, g41882, maker-scaffold14816-augustus-gene-0.6, g73006, g24053, snap_masked-scaffold08542-abinit-gene-0.3,
augustus_masked-scaffold06751-abinit-gene-0.4, maker-scaffold09035-snap-gene-0.9, g36010, g17870, g51611, g13719, g51398, g21053, g7171, g80238, g55119, maker-scaffold03720-snap-gene-0.18, augustus_masked-scaffold00169-abinit-gene-1.11, maker-scaffold20298-snap-gene-0.5, maker-scaffold16424-snap-gene-0.7, g75337, g15091, g612, g58948, g63733, g20076, maker-scaffold04326-snap-gene-0.14, g33229, g52941, g8044,
g341, maker-scaffold00682-augustus-gene-0.36, g25685, g12792, maker-scaffold03425-snap-gene-0.21, g18413, maker-scaffold02306-augustus-gene-0.21, g66110, g69719, maker-scaffold04863-augustus-gene-0.18, g53599, g20822, maker-scaffold01631-augustus-gene-0.39, maker-scaffold01389-augustus-gene-0.37, g11514, g16992, g45366, g70615, g61804, g66448, g50871, g7876, g37534, g33037, maker-scaffold00479-snap-gene-1.15,
g54369, g36864, maker-scaffold27193-snap-gene-0.3, g59347, g42740, augustus_masked-scaffold33742-abinit-gene-0.0, augustus_masked-scaffold00144-abinit-gene-0.1, g21909, maker-scaffold30788-snap-gene-0.2, g6679, g16597, g3269, g2134, g57778, g42502, g58029, g19589, g37233, maker-scaffold00140-augustus-gene-0.32, augustus_masked-scaffold01930-abinit-gene-0.9, augustus_masked-scaffold12391-abinit-gene-0.1, g71451, g19965, augustus_masked-scaffold22235-abinit-gene-0.3, g43714,
g64266, g11668, g3724, g38337, g71639, g22738, g18892, maker-scaffold00105-snap-gene-1.40, g35112, maker-scaffold07210-augustus-gene-0.13, maker-scaffold03900-augustus-gene-0.11, augustus_masked-scaffold03886-abinit-gene-0.1, maker-scaffold03504-augustus-gene-0.28, maker-scaffold01559-snap-gene-0.41, g57695, g978, maker-scaffold00514-snap-gene-0.38, augustus_masked-scaffold10381-abinit-gene-0.2, maker-scaffold02487-augustus-gene-0.18, augustus_masked-scaffold05614-abinit-gene-0.3, g13947, g1094, g37759, g59443, g53472,
g27778, g36336, g18890, snap_masked-scaffold10619-abinit-gene-0.5, g23915, g13140, maker-scaffold00323-snap-gene-1.18, g3036, g57358, g1208, g10685, g3108, maker-scaffold17005-augustus-gene-0.6, g58343, maker-scaffold08278-snap-gene-0.15, maker-scaffold00446-augustus-gene-0.28, augustus_masked-scaffold09257-abinit-gene-0.1, maker-scaffold00325-snap-gene-0.42, g78952, g60561, snap_masked-scaffold02216-abinit-gene-0.14, snap_masked-scaffold35683-abinit-gene-0.1, augustus_masked-scaffold00359-abinit-gene-0.0, maker-scaffold12705-augustus-gene-0.6, g63538,
snap_masked-scaffold00037-abinit-gene-1.46, g50395, augustus_masked-scaffold10085-abinit-gene-0.6, maker-scaffold15012-snap-gene-0.5, g72905, g25491, g42801, g23615, g51388, g21584, g77612, g69819, maker-scaffold01033-snap-gene-0.30, g32969, g40697, g10031, g16452, g17262, maker-scaffold01352-augustus-gene-0.28, maker-scaffold26833-snap-gene-0.7, g19022, g56529, maker-scaffold06009-snap-gene-0.15, maker-scaffold06101-snap-gene-0.17, maker-scaffold01421-snap-gene-0.33,
snap_masked-scaffold00646-abinit-gene-0.31, g32830, g49890, g2091, g7870, g9157, maker-scaffold39368-augustus-gene-0.2, g180, g53438, g63152, g58928, g18522, g9581, g28753, g7753, g6616, g52376, g59674, augustus_masked-scaffold02269-abinit-gene-0.11, g12562, g5540, g23025, g73330, g57215, g22386,
g26056, g41731, g4417, g64458, g23793, g1121, g61473, g18284, g7956, g6519, g9595, maker-scaffold04344-augustus-gene-0.9, g6225, g5311, g67674, g58191, g64573, g44331, g10743, augustus_masked-scaffold00769-abinit-gene-0.12, g24178, g52384, g11662, g57619, g21943,
g4939, g31023, g5807, g24351, g66577, g47599, g20963, g27838, g53470, maker-scaffold11617-snap-gene-0.5, g23214, maker-scaffold02250-snap-gene-0.24, g49988, snap_masked-scaffold09880-abinit-gene-0.3, maker-scaffold14225-snap-gene-0.5, augustus_masked-scaffold12121-abinit-gene-0.1, g17218, g58979, g45753, maker-scaffold00786-snap-gene-0.65, g68960, g27823, maker-scaffold01966-snap-gene-0.34, g21143, g79167,
g27298, maker-scaffold01577-augustus-gene-0.32, maker-scaffold06819-snap-gene-0.17, g23084, g62603, g36125, g4931, g9943, g51349, g5829, maker-scaffold10355-augustus-gene-0.5, g37615, g66231, g46935, g31549, g45847, maker-scaffold05653-augustus-gene-0.21, g36141, augustus_masked-scaffold01740-abinit-gene-0.6, g30536, g3574, augustus_masked-scaffold01169-abinit-gene-0.11, g43541, g53808, g50597,
maker-scaffold13241-snap-gene-0.6, g65922, snap_masked-scaffold04846-abinit-gene-0.11, g50036, g59494, augustus_masked-scaffold05134-abinit-gene-0.4, g19159, g38811, g40366, g56433, g38627, g26960, g47694, g37431, g64918, g51359, g19875, augustus_masked-scaffold03284-abinit-gene-0.7, maker-scaffold02440-snap-gene-0.21, g8748, augustus_masked-scaffold02384-abinit-gene-0.6, g5299, g13920, maker-scaffold00217-augustus-gene-1.22, g4663,
g51898, g37217, g42209, g69288, maker-scaffold00745-augustus-gene-0.40, g35701, maker-scaffold18450-augustus-gene-0.5, g43244, g39321, g67451, snap_masked-scaffold03530-abinit-gene-0.7, maker-scaffold02387-augustus-gene-0.34, maker-scaffold05721-augustus-gene-0.23, g15725, g15656, g12779, augustus_masked-scaffold00897-abinit-gene-0.2, g7175, g27139, g32720, g5269, g47430, maker-scaffold03275-augustus-gene-0.15, g46070, g59282,
g16291, g29817, g54917, augustus_masked-scaffold03372-abinit-gene-0.7, g31010, g69535, g22566, g66090, g60174, augustus_masked-scaffold01224-abinit-gene-0.10, maker-scaffold01655-augustus-gene-0.19, g9941, g32955, g48455, g32832, g3962, g14286, g36657, maker-scaffold04445-snap-gene-0.15, g14119, maker-scaffold08447-snap-gene-0.8, maker-scaffold09465-snap-gene-0.15, g70258, g44706, g34101,
g6015, augustus_masked-scaffold00688-abinit-gene-0.10, g4730, g40341, maker-scaffold25155-augustus-gene-0.2, maker-scaffold00305-augustus-gene-1.15, augustus_masked-scaffold13817-abinit-gene-0.2, g32740, g52970, g64406, g12933, maker-scaffold09457-snap-gene-0.12, maker-scaffold12213-augustus-gene-0.3, maker-scaffold02406-augustus-gene-0.23, snap_masked-scaffold04556-abinit-gene-0.14, g68026, g36415, g12273, maker-scaffold02026-augustus-gene-0.20, g5109, g61091, g53463, g23923, g62373, maker-scaffold04799-snap-gene-0.7
